Pathway: Nucleotide excision repair - Corynebacterium singulare
KEGG pathway csx03420
Organism: Corynebacterium singulare (Prokaryotes > Bacteria > Actinomycetota > Corynebacterium)
Projected from a reference pathway through KEGG orthologs, so not all of it need apply to this organism.
Class: Genetic Information Processing > Replication and repair

Genes
  mfd (CSING_04940): transcription-repair coupling factor [K03723; EC 5.6.2.4]
  uvrA2 (CSING_01920): Excinuclease ATPase subunit [K03701]
  uvrA (CSING_07465): Excinuclease ABC subunit A [K03701]
  uvrB (CSING_07500): Excinuclease ABC subunit B [K03702]
  uvrC (CSING_06625): Excinuclease ABC subunit C [K03703]
  CSING_03890: DNA/RNA helicase, superfamily I [K03657; EC 5.6.2.4]
  uvrD2 (CSING_03905): ATP-dependent DNA helicase, Rep family [K03657; EC 5.6.2.4]
  uvrD (CSING_04505): ATP-dependent DNA helicase PcrA [K03657; EC 5.6.2.4]
  polA (CSING_07535): DNA polymerase I [K02335; EC 2.7.7.7]
  ligA (CSING_06065): DNA ligase, NAD-dependent [K01972; EC 6.5.1.2]
  CSING_04255: DNA/RNA helicase, superfamily II [K10843; EC 5.6.2.4]
